Biosynthesis of vancomycin group antibiotics in Candidatus Methylomirabilis oxyfera
Subsystem of Path2Models BMID000000142314, a genome-scale metabolic model of Candidatus Methylomirabilis oxyfera. It holds 1 reaction and 2 genes.
The model assigns no subsystems; reactions are grouped by the KEGG pathway of their KEGG reaction, so a group may be only a fragment of its pathway. Arrows are two-way because the pipeline did not curate directions.

reaction | equation | compartment | EC | gene rule | PMID
dTDPglucose 4,6-hydro-lyase | H2O + dTDP-4-dehydro-6-deoxy-alpha-D-glucose ⇌ dTDP-alpha-D-glucose | intracellular | 4.2.1.46 | DAMO_2780 or DAMO_2784 | -

Genes: DAMO_2780, DAMO_2784